MapMan bin: Carbohydrate metabolism > sucrose metabolism > biosynthesis > cytosolic fructose-bisphosphate aldolase
Species: Aquilegia oxysepala
Database: MapMan bin assignment (PLAZA 5.0)
Identifier: 3.1.2.2
Parent bin: Carbohydrate metabolism > sucrose metabolism > biosynthesis

Genes assigned to this bin (3):
- Aqoxy327s001
- Aqoxy4G02310
- Aqoxy4G02883
